MapMan bin: Cellular respiration > oxidative phosphorylation > NADH dehydrogenase complex > non-core modules > beta subcomplex > component NDUFB4
Species: Salvia bowleyana
Database: MapMan bin assignment (PLAZA 5.0)
Identifier: 2.4.1.4.2.4
Parent bin: Cellular respiration > oxidative phosphorylation > NADH dehydrogenase complex > non-core modules > beta subcomplex

Genes assigned to this bin (1):
- SalBow6G6230
